AGORA2 Lactobacillus curvatus CRL 705: Methionine and cysteine metabolism
Organism: Lactobacillus curvatus CRL 705
7 reactions and 8 genes.
Reactions are grouped by the subsystem they have in other AGORA2 strains.

1. Adenosylhomocysteinase (AHC), EC 3.3.1.1
   S-Adenosyl-L-homocysteine + Water <=> Adenosine + L-homocysteine  (cytoplasm)
   Genes: g.23895.CDS.1819

2. S-adenosylhomocysteine nucleosidase reversible (AHCYSNS_r), EC 3.2.2.9
   S-Adenosyl-L-homocysteine + Water <=> Adenine + S-Ribosyl-L-homocysteine  (cytoplasm)
   Genes: g.23895.CDS.1325 and g.23895.CDS.1325

3. 3-Mercaptolactate:NAD+ Oxidoreductase (MCLOR), EC 1.1.1.27
   3-Mercaptolactate + Nicotinamide adenine dinucleotide <=> proton + 3-mercaptopyruvate + Nicotinamide adenine dinucleotide - reduced  (cytoplasm)
   Genes: g.23895.CDS.1493

4. L-methionine-S-oxide reductase, reversible (METSOXR1r), EC 1.8.4.13, 1.8.4.14
   L-Methionine Sulfoxide + Reduced thioredoxin <=> Water + L-methionine + Oxidized thioredoxin  (cytoplasm)
   Genes: g.23895.CDS.1056

5. Methionine Adenosyltransferase (METAT), EC 2.5.1.6
   ATP + Water + L-methionine => S-Adenosyl-L-methionine + hydrogenphosphate + Diphosphate  (cytoplasm)
   Genes: g.23895.CDS.1588

6. Serine acetyltransferase (EC 2.3.1.30) (SERATi)
   Acetyl-CoA + L-serine => O-Acetyl-L-serine + Coenzyme A  (cytoplasm)
   Genes: 1074451.3.1558_4.peg

7. L-Serine Ammonia-Lyase Ec:4.3.1.17 (r0060)
   L-serine => Ammonium + Pyruvate  (cytoplasm)
   Genes: g.23895.CDS.1375 and g.23895.CDS.1815